Glycerophospholipid metabolism in Actinokineospora iranica

Class: Membrane lipid metabolism. Proteins placed by automatic annotation (unreviewed entries).

Member: glycerol-3-phosphate dehydrogenase [NAD(P)(+)] (EC 1.1.1.94); glycerol-3-phosphate dehydrogenase (NAD(+)) (EC 1.1.1.8). Genes: gpsA (SAMN05216174_103214, A0A1G6N713)
  sn-glycerol 3-phosphate + NAD(+) = dihydroxyacetone phosphate + NADH + H(+) [RHEA:11092]
  sn-glycerol 3-phosphate + NADP(+) = dihydroxyacetone phosphate + NADPH + H(+) [RHEA:11096]
